One subsystem of AGORA2 Clostridioides difficile ERR2221225, a genome-scale metabolic model of Clostridioides difficile ERR2221225, version 2.01: 8 reactions and 6 genes.

reaction | equation | compartment | EC | gene rule | PMID
Acetoacetyl Coenzyme A:Acetate Coa-Transferase | Acetoacetate + ATP + CoA → Acetoacetyl-CoA + AMP + Diphosphate | cytosol | 6.2.1.16 | ERR2221225.contigs.RAST.CDS.2982 and unknown gene | -
2-Oxobutanoate formate lyase | 2-Oxobutanoate + CoA → Formate + Propanoyl-CoA | cytosol | 2.3.1.54 | ERR2221225.contigs.RAST.CDS.1226 or ERR2221225.contigs.RAST.CDS.2274 or ERR2221225.contigs.RAST.CDS.2125 or ERR2221225.contigs.RAST.CDS.1537 | -
2-Methylcitrate Synthase | H2O + Oxaloacetate + Propanoyl-CoA → 2-methylcitrate(3-) + CoA + H+ | cytosol | 2.3.3.5 | - | -
2-methylcitrate dehydratase | 2-methylcitrate(3-) → (Z)-but-2-ene-1,2,3-tricarboxylate + H2O | cytosol | 4.2.1.79 | - | -
2-Methylisocitrate Dehydratase | (Z)-but-2-ene-1,2,3-tricarboxylate + H2O ⇌ (2S,3R)-3-hydroxybutane-1,2,3-tricarboxylate | cytosol | 4.2.1.99 | - | -
methylisocitrate lyase | (2S,3R)-3-hydroxybutane-1,2,3-tricarboxylate ⇌ Pyruvate + Succinate | cytosol | 4.1.3.30 | - | -
Phosphate acetyltransferase | phosphate + Propanoyl-CoA → CoA + Propanoyl phosphate | cytosol | 2.3.1.8 | - | -
Propionate kinase | ADP + Propanoyl phosphate ⇌ ATP + Propionate | cytosol | 2.7.2.1 | ERR2221225.contigs.RAST.CDS.1168 | -

Genes: ERR2221225.contigs.RAST.CDS.2982, ERR2221225.contigs.RAST.CDS.1226, ERR2221225.contigs.RAST.CDS.2274, ERR2221225.contigs.RAST.CDS.2125, ERR2221225.contigs.RAST.CDS.1537, ERR2221225.contigs.RAST.CDS.1168

Subsystem: Propanoate metabolism